F2: predicted functional interactions
Reactome functional interaction network. Organism: Homo sapiens.

- F2 has a predicted functional interaction (classifier score) with APOC3 (0.91), SERPINE1 (0.90).